EMBL GEMs Silvibacterium bohemicum S15: Sulfur metabolism
Organism: Silvibacterium bohemicum S15
3 reactions and 2 genes.
The model file names no subsystems; reactions are grouped by the subsystem or pathway that their identifiers have in BiGG, VMH, KEGG or MetaCyc, so a group may be only a fragment of its pathway.

reaction | equation | compartment | EC | gene rule | PMID
Adenosine 5'-phosphosulfate reductase; | Adenosine 5'-phosphosulfate + Reduced thioredoxin => AMP + 2 H+ + Sulfite + Oxidized thioredoxin | cytosol | 1.8.4.10 | WP_050060674.1 | -
FMNH2 dependent monooxygenase | Reduced FMN + O2 + Taurine => Aminoacetaldehyde + FMN + H+ + H2O + Sulfite | cytosol | - | WP_050060755.1 | -
Sulfite reductase (menaquinol) periplasmic | 3 Menaquinol 8 [cytosol] + 2 H+ [periplasm] + Sulfite [periplasm] => 3 Menaquinone 8 [cytosol] + 3 H2O [periplasm] + Hydrogen sulfide [periplasm] | several | - | - | -

Genes: WP_050060674.1, WP_050060755.1